AMP biosynthesis via salvage pathway in Bombiscardovia coagulans

Class: Purine metabolism. Proteins placed by automatic annotation (unreviewed entries).

Sub-pathway: AMP from ADP
Step 1 of 1: adenylate kinase (EC 2.7.4.3). Genes: adk (BOCO_0822, A0A261EU00)
  AMP + ATP = 2 ADP [RHEA:12973]

Sub-pathway: AMP from adenine
Step 1 of 1: adenine phosphoribosyltransferase (EC 2.4.2.7). Genes: apt (BOCO_0084, A0A261EVL3)
  AMP + diphosphate = 5-phospho-alpha-D-ribose 1-diphosphate + adenine [RHEA:16609]
